# Glutathione metabolism - Micromonospora cynarisoli HUAS LYJ1
KEGG pathway mcyn00480
Organism: Micromonospora cynarisoli HUAS LYJ1
The steps and any description are KEGG's general ones. This genome's genes are matched to them by orthology.
Only part of this genome's gene assignments is listed here.
Class: Metabolism > Metabolism of other amino acids

[Reactions]
L-Glutamate => gamma-L-Glutamyl-L-cysteine. ATP + L-Glutamate + L-Cysteine <=> ADP + Orthophosphate + gamma-L-Glutamyl-L-cysteine (R00894, EC 6.3.2.2). Catalysed by glutamate---cysteine ligase: egtA (Q2K16_05480).
Cys-Gly => Glycine + L-Cysteine. Cys-Gly + H2O <=> L-Cysteine + Glycine (R00899, EC 3.4.11.2). Catalysed by aminopeptidase N: pepN (Q2K16_13395).
R-S-Cysteinylglycine => S-Substituted L-cysteine + Glycine. R-S-Cysteinylglycine + H2O <=> S-Substituted L-cysteine + Glycine (R04951, EC 3.4.11.2). Catalysed by aminopeptidase N: pepN.
NADP+ => NADPH. 6-Phospho-D-gluconate + NADP+ <=> D-Ribulose 5-phosphate + CO2 + NADPH + H+ (R01528, EC 1.1.1.44). Catalysed by 6-phosphogluconate dehydrogenase: gndA (Q2K16_12930), gnd (Q2K16_20380).
